L-threonine biosynthesis in Oricola cellulosilytica

Class: Amino-acid biosynthesis. Proteins placed by automatic annotation (unreviewed entries).

Sub-pathway: L-threonine from L-aspartate
Step 1 of 5: aspartate kinase (EC 2.7.2.4). Genes: E0D97_11385 (A0A4R0PBH7)
  L-aspartate + ATP = 4-phospho-L-aspartate + ADP [RHEA:23776]
Step 2 of 5: aspartate-semialdehyde dehydrogenase (EC 1.2.1.11). Genes: asd (E0D97_00520, A0A4R0PEE7)
  L-aspartate 4-semialdehyde + phosphate + NADP(+) = 4-phospho-L-aspartate + NADPH + H(+) [RHEA:24284]
Step 4 of 5: homoserine kinase (EC 2.7.1.39). Genes: thrB (E0D97_13425, A0A4R0P8R5)
  L-homoserine + ATP = O-phospho-L-homoserine + ADP + H(+) [RHEA:13985]
Step 5 of 5: threonine synthase (EC 4.2.3.1). Genes: E0D97_13485 (A0A4R0P8S9)
  O-phospho-L-homoserine + H2O = L-threonine + phosphate [RHEA:10840]

Not placed at a step:
Other members. Genes: E0D97_15470 (A0A4R0PBT2)
